L-proline biosynthesis in Origma solitaria

Class: Amino-acid biosynthesis. Proteins placed by automatic annotation (unreviewed entries).

Sub-pathway: L-glutamate 5-semialdehyde from L-glutamate
Step 2 of 2: glutamate-5-semialdehyde dehydrogenase (EC 1.2.1.41); glutamate 5-kinase (EC 2.7.2.11). Genes: Aldh18a1 (ORISOL_R08655, A0A7K6DJF5)
  L-glutamate 5-semialdehyde + phosphate + NADP(+) = L-glutamyl 5-phosphate + NADPH + H(+) [RHEA:19541]
  L-glutamate + ATP = L-glutamyl 5-phosphate + ADP [RHEA:14877]

Sub-pathway: L-glutamate 5-semialdehyde from L-ornithine
Step 1 of 1: ornithine aminotransferase (EC 2.6.1.13). Genes: Oat (ORISOL_R07024, A0A7K6DDV2)
  a 2-oxocarboxylate + L-ornithine = L-glutamate 5-semialdehyde + an L-alpha-amino acid [RHEA:13877]
  L-ornithine + 2-oxoglutarate = L-glutamate 5-semialdehyde + L-glutamate [RHEA:25160]

Sub-pathway: L-proline from L-glutamate 5-semialdehyde
Step 1 of 1: pyrroline-5-carboxylate reductase (EC 1.5.1.2). Genes: Pycr3 (ORISOL_R08896, A0A7K6D112), Pycr2 (ORISOL_R12203, A0A7K6DR74)
  L-proline + NAD(+) = (S)-1-pyrroline-5-carboxylate + NADH + 2 H(+) [RHEA:14105]
  L-proline + NADP(+) = (S)-1-pyrroline-5-carboxylate + NADPH + 2 H(+) [RHEA:14109]
